Organism: Dioscorea dumetorum
Source: MapMan bin assignment (PLAZA 5.0)

NCRP (non-cysteine-rich-peptide) category (62):
DDU627G0003 DDU512G0036 DDU556G1297 DDU582G0012 DDU693G0670 DDU407G0635 DDU314G0231 DDU473G0139 DDU188G0024 DDU556G0359 DDU556G0180 DDU556G0133 DDU049G0479 DDU556G0637 DDU834G0008 DDU500G0402 DDU539G0086 DDU701G0011 DDU744G0013 DDU469G0140 DDU512G0067 DDU565G0304 DDU506G0086 DDU283G0015 DDU509G0038
DDU763G0009 DDU097G0001 DDU556G1073 DDU739G0240 DDU689G0454 DDU822G0004 DDU115G0030 DDU739G0024 DDU314G0330 DDU222G0038 DDU693G0728 DDU292G0021 DDU469G0105 DDU506G0164 DDU556G0515 DDU477G0203 DDU445G0136 DDU147G0009 DDU473G0050 DDU132G0009 DDU455G0015 DDU528G0007 DDU314G0170 DDU879G0495 DDU469G0015
DDU114G0006 DDU165G0035 DDU145G0037 DDU300G0010 DDU556G1089 DDU259G0024 DDU556G0945 DDU689G0160 DDU059G0271 DDU002G0627 DDU801G0413 DDU273G0070

CRP (cysteine-rich-peptide) category (57):
DDU002G0160, DDU002G0377, DDU034G0005, DDU043G0005, DDU043G0024, DDU049G0548, DDU059G0139, DDU059G0278, DDU222G0014, DDU256G0088, DDU256G0218, DDU272G0192, DDU273G0096, DDU274G0014, DDU274G0334, DDU274G0573, DDU329G0020, DDU345G0010, DDU389G0118, DDU389G0122, DDU473G0170, DDU479G0225, DDU501G0028, DDU502G0005, DDU521G0246,
DDU524G0161, DDU524G0219, DDU526G0060, DDU526G0153, DDU539G0011, DDU556G0323, DDU556G0903, DDU565G0108, DDU565G0189, DDU565G0315, DDU610G0018, DDU613G0527, DDU613G0562, DDU661G0020, DDU688G0016, DDU693G0897, DDU739G0032, DDU743G0031, DDU743G0248, DDU775G0329, DDU783G0008, DDU784G0024, DDU801G0198, DDU801G0449, DDU815G0021,
DDU835G0031, DDU840G0009, DDU864G0001, DDU874G0019, DDU879G0045, DDU879G0431, DDU889G0033

MapMan bin: Phytohormone action > signalling peptides
Identifier: 11.10
Parent bin: Phytohormone action
Child terms with annotated genes: Phytohormone action > signalling peptides > NCRP (non-cysteine-rich-peptide) category (62); Phytohormone action > signalling peptides > CRP (cysteine-rich-peptide) category (57)
